Organism: Paralysiella testudinis. Proteins placed by automatic annotation (unreviewed entries).

Member: long-chain-acyl-CoA dehydrogenase (EC 1.3.8.8); medium-chain acyl-CoA dehydrogenase (EC 1.3.8.7). Genes: JQU52_02665 (A0A892ZHC6)
  a long-chain 2,3-saturated fatty acyl-CoA + oxidized [electron-transfer flavoprotein] + H(+) = a long-chain (2E)-enoyl-CoA + reduced [electron-transfer flavoprotein] [RHEA:17721]
  a medium-chain 2,3-saturated fatty acyl-CoA + oxidized [electron-transfer flavoprotein] + H(+) = a medium-chain (2E)-enoyl-CoA + reduced [electron-transfer flavoprotein] [RHEA:14477]
Member: 3-hydroxyacyl-CoA dehydrogenase (EC 1.1.1.35). Genes: JQU52_02655 (A0A892ZIM4)
  a (3S)-3-hydroxyacyl-CoA + NAD(+) = a 3-oxoacyl-CoA + NADH + H(+) [RHEA:22432]

Pathway: fatty acid beta-oxidation (lipid metabolism) in Paralysiella testudinis.
